A KEGG organism pathway
Organism: Labrus mixtus (cuckoo wrasse) (Eukaryotes > Animals > Fishes > other Teleostei)
Derived from the reference map by orthology, which does not show that the pathway is active here.

[Reaction sequence 1]
1) L-Glutamate => gamma-L-Glutamyl-L-cysteine. ATP + L-Glutamate + L-Cysteine <=> ADP + Orthophosphate + gamma-L-Glutamyl-L-cysteine (R00894, EC 6.3.2.2). Catalysed by glutamate---cysteine ligase catalytic subunit: gclc (132975219); glutamate---cysteine ligase regulatory subunit: gclm (132962878).
2) gamma-L-Glutamyl-L-cysteine => Glutathione. ATP + gamma-L-Glutamyl-L-cysteine + Glycine <=> ADP + Orthophosphate + Glutathione (R00497, EC 6.3.2.3). Catalysed by glutathione synthase: gss (132990228).

[Further reactions]
- gamma-L-Glutamyl-L-cysteine => L-Cysteine + 5-Oxoproline. gamma-L-Glutamyl-L-cysteine <=> 5-Oxoproline + L-Cysteine (R02743, EC 4.3.2.9). Catalysed by gamma-glutamylcyclotransferase: ggctb (132983334), ggcta (132990965).
- 5-Oxoproline => L-Glutamate. ATP + 5-Oxoproline + 2 H2O <=> ADP + Orthophosphate + L-Glutamate (R00251, EC 3.5.2.9). Catalysed by 5-oxoprolinase (ATP-hydrolysing): oplah (132994203).
- NADPH + Glutathione disulfide => NADP+ + Glutathione. 2 Glutathione + NADP+ <=> Glutathione disulfide + NADPH + H+ (R00115, EC 1.8.1.7). Catalysed by glutathione reductase (NADPH): gsr (132981565).
- Glutathione => Glutathione disulfide. Hydrogen peroxide + 2 Glutathione <=> Glutathione disulfide + 2 H2O (R00274, EC 1.11.1.9). Catalysed by glutathione peroxidase: gpx9 (132955074), gpx7 (132971899), gpx8 (132974466), gpx1b (132977376), gpx1a (132978012), gpx3 (132982300), gpx2 (132993285).
- Glutathione => Cys-Gly + L-Glutamate. Glutathione + H2O <=> Cys-Gly + L-Glutamate (R00494, EC 3.4.19.13). Catalysed by gamma-glutamyltranspeptidase / glutathione hydrolase: 132970535, 132977680, 132989601; gamma-glutamyltranspeptidase / glutathione hydrolase / leukotriene-C4 hydrolase: ggt5a (132973888), ggt1a (132974963), ggt1b (132992509), ggt5b (132992510).
- Cys-Gly => Glycine + L-Cysteine. Cys-Gly + H2O <=> L-Cysteine + Glycine (R00899, EC 3.4.11.1, 3.4.11.2). Catalysed by leucyl aminopeptidase: zgc:152830 (132974519); aminopeptidase N: anpeplb (132973080), 132973111, 132973118, 132979063, 132979073; cytosol aminopeptidase: lap3 (132989175).
- Glutathione + L-Amino acid => (5-L-Glutamyl)-L-amino acid + Cys-Gly. Glutathione + L-Amino acid <=> Cys-Gly + (5-L-Glutamyl)-L-amino acid (R01262, EC 2.3.2.2). Catalysed by gamma-glutamyltranspeptidase / glutathione hydrolase: 132970535, 132977680, 132989601; gamma-glutamyltranspeptidase / glutathione hydrolase / leukotriene-C4 hydrolase: ggt5a, ggt1a, ggt1b, ggt5b.
- (5-L-Glutamyl)-L-amino acid <=> 5-Oxoproline + L-Amino acid (R03749, EC 4.3.2.9). Catalysed by gamma-glutamylcyclotransferase: ggctb, ggcta.
- Glutathione => Glutathione disulfide. Insulin + 2 Glutathione <=> Reduced insulin + Glutathione disulfide (R02824, EC 1.8.4.2). Catalysed by protein-disulfide reductase (glutathione): txndc12 (132979395).
- Glutathione => Glutathione disulfide. Lipid hydroperoxide + 2 Glutathione <=> Lipid + Glutathione disulfide + 2 H2O (R03167, EC 1.11.1.12). Catalysed by phospholipid-hydroperoxide glutathione peroxidase: gpx4a (132972047), 132979002.
- RX + Glutathione => R-S-Glutathione. RX + Glutathione <=> Halide + R-S-Glutathione (R03522, EC 2.5.1.18). Catalysed by glutathione S-transferase: 132956110, gstt2 (132974292), gstt1a (132974759), gsta.1 (132975223), 132975401, mgst3a (132978906), mgst2 (132982364), 132989917, 132990957, 132991046, mgst3b (132993218); glutathione S-transferase kappa 1: 132983083; glutathione transferase: lancl1 (132959304).
- R-S-Glutathione => R-S-Cysteinylglycine + L-Glutamate. R-S-Glutathione + H2O <=> R-S-Cysteinylglycine + L-Glutamate (R03916, EC 2.3.2.2). Catalysed by gamma-glutamyltranspeptidase / glutathione hydrolase: 132970535, 132977680, 132989601; gamma-glutamyltranspeptidase / glutathione hydrolase / leukotriene-C4 hydrolase: ggt5a, ggt1a, ggt1b, ggt5b.
- R-S-Cysteinylglycine => S-Substituted L-cysteine + Glycine. R-S-Cysteinylglycine + H2O <=> S-Substituted L-cysteine + Glycine (R04951, EC 3.4.11.1, 3.4.11.2). Catalysed by leucyl aminopeptidase: zgc:152830; aminopeptidase N: anpeplb, 132973111, 132973118, 132979063, 132979073; cytosol aminopeptidase: lap3.
- S-Substituted L-cysteine + Acetyl-CoA => S-Substituted N-acetyl-L-cysteine. Acetyl-CoA + S-Substituted L-cysteine <=> CoA + S-Substituted N-acetyl-L-cysteine (R04950, EC 2.3.1.80). Catalysed by N-acetyltransferase 8: nat8l2 (132978231), 132990065, nat8 (132992811).
- Glutathione => Glutathione disulfide. Protein dithiol + Glutathione disulfide <=> Protein disulfide + 2 Glutathione (R03915, EC 1.8.4.2). Catalysed by protein-disulfide reductase (glutathione): txndc12.
- Glutathione <=> Cys-Gly + 5-Oxoproline (R11861, EC 4.3.2.7). Catalysed by glutathione-specific gamma-glutamylcyclotransferase: chac2 (132955615), chac1 (132985154), 132993377.
- Glutathione => Glutathione disulfide. 2 Glutathione + ROOH <=> Glutathione disulfide + H2O + ROH (R12578, EC 1.11.1.27). Catalysed by peroxiredoxin 6: prdx6 (132959273), 132978914.
- Spermidine => Spermine. S-Adenosylmethioninamine + Spermidine <=> 5'-Methylthioadenosine + Spermine (R02869, EC 2.5.1.22). Catalysed by spermine synthase: sms (132987855).
- Tryparedoxin => Tryparedoxin disulfide. 2'-Deoxyribonucleoside diphosphate + Tryparedoxin disulfide + H2O <=> Ribonucleoside diphosphate + Tryparedoxin (R08363, EC 1.17.4.1). Catalysed by ribonucleoside-diphosphate reductase subunit M1: 132980627, 132988209; ribonucleoside-diphosphate reductase subunit M2: 132985461, rrm2b (132990951).
- Trypanothione => Trypanothione disulfide. 2'-Deoxyribonucleoside diphosphate + Trypanothione disulfide + H2O <=> Ribonucleoside diphosphate + Trypanothione (R08364, EC 1.17.4.1). Catalysed by ribonucleoside-diphosphate reductase subunit M1: 132980627, 132988209; ribonucleoside-diphosphate reductase subunit M2: 132985461, rrm2b.
- NADP+ => NADPH. Isocitrate + NADP+ <=> 2-Oxoglutarate + CO2 + NADPH + H+ (R00267, EC 1.1.1.42). Catalysed by isocitrate dehydrogenase: 132972409, 132975706, idh1 (132986928).
- NADP+ => NADPH. 6-Phospho-D-gluconate + NADP+ <=> D-Ribulose 5-phosphate + CO2 + NADPH + H+ (R01528, EC 1.1.1.44). Catalysed by 6-phosphogluconate dehydrogenase: pgd (132989249).
- NADP+ => NADPH. beta-D-Glucose 6-phosphate + NADP+ <=> D-Glucono-1,5-lactone 6-phosphate + NADPH + H+ (R02736, EC 1.1.1.363, 1.1.1.49). Catalysed by glucose-6-phosphate 1-dehydrogenase: 132989773, 132990334.
- L-Ornithine => Putrescine. L-Ornithine <=> Putrescine + CO2 (R00670, EC 4.1.1.17). Catalysed by ornithine decarboxylase: 132954536, odc1 (132992777).
- Putrescine => Spermidine. S-Adenosylmethioninamine + Putrescine <=> 5'-Methylthioadenosine + Spermidine (R01920, EC 2.5.1.16). Catalysed by spermidine synthase: srm (132989665), 132990109.
- Cadaverine => Aminopropylcadaverine. S-Adenosylmethioninamine + Cadaverine <=> 5'-Methylthioadenosine + Aminopropylcadaverine (R08359, EC 2.5.1.16). Catalysed by spermidine synthase: srm, 132990109.

The pathway described above: Glutathione metabolism - Labrus mixtus (cuckoo wrasse)
KEGG pathway lmix00480
Class: Metabolism > Metabolism of other amino acids

[Modules complete in this genome]
- Glutathione biosynthesis, glutamate => glutathione (M00118)
